FMN biosynthesis in Sphingobium indicum UT26S

Class: Cofactor biosynthesis. Proteins placed by automatic annotation (unreviewed entries).

Sub-pathway: FMN from riboflavin (ATP route)
Step 1 of 1: riboflavin kinase (EC 2.7.1.26); FAD synthase (EC 2.7.7.2). Genes: ribF (SJA_C1-22920, D4Z3E4)
  riboflavin + ATP = FMN + ADP + H(+) [RHEA:14357]
  FMN + ATP + H(+) = FAD + diphosphate [RHEA:17237]
